(R)-pantothenate biosynthesis in Moelleriella libera RCEF 2490

Class: Cofactor biosynthesis. Proteins placed by automatic annotation (unreviewed entries).

Sub-pathway: (R)-pantoate from 3-methyl-2-oxobutanoate
Step 1 of 2: 3-methyl-2-oxobutanoate hydroxymethyltransferase (EC 2.1.2.11). Genes: AAL_03931 (A0A162INZ5)
  (6R)-5,10-methylene-5,6,7,8-tetrahydrofolate + 3-methyl-2-oxobutanoate + H2O = 2-dehydropantoate + (6S)-5,6,7,8-tetrahydrofolate [RHEA:11824]

Sub-pathway: (R)-pantothenate from (R)-pantoate and beta-alanine
Step 1 of 1: pantoate--beta-alanine ligase (AMP-forming) (EC 6.3.2.1). Genes: AAL_01067 (A0A166VFG1)
  (R)-pantoate + beta-alanine + ATP = (R)-pantothenate + AMP + diphosphate + H(+) [RHEA:10912]
